Organism: Hyphomonas neptunium ATCC 15444. Proteins placed by automatic annotation (unreviewed entries).

Sub-pathway: isopentenyl diphosphate from 1-deoxy-D-xylulose 5-phosphate
Step 1 of 6: 1-deoxy-D-xylulose-5-phosphate reductoisomerase (EC 1.1.1.267). Genes: dxr (HNE_1774, Q0C1B5)
  2-C-methyl-D-erythritol 4-phosphate + NADP(+) = 1-deoxy-D-xylulose 5-phosphate + NADPH + H(+) [RHEA:13717]

Pathway: isopentenyl diphosphate biosynthesis via DXP pathway (isoprenoid biosynthesis) in Hyphomonas neptunium ATCC 15444.
